Organism: Durio zibethinus
Source: MapMan bin assignment (PLAZA 5.0)

Genes assigned to this bin (2):
- Duzib213G0890
- Duzib170G0047

MapMan bin: Photosynthesis > photophosphorylation > photosystem II > assembly > assembly factor (HCF243)
Identifier: 1.1.1.3.6
Parent bin: Photosynthesis > photophosphorylation > photosystem II > assembly
